Mycolic acid biosynthesis - Halocella sp. SP3-1
KEGG pathway hals00074
Organism: Halocella sp. SP3-1 (Prokaryotes > Bacteria > Clostridia > Halocella)
The steps and any description are KEGG's general ones. This genome's genes are matched to them by orthology.
Class: Metabolism > Lipid metabolism

[Reactions]
* Malonyl-CoA + Acyl-carrier protein => Malonyl-[acyl-carrier protein]. Malonyl-CoA + Acyl-carrier protein <=> CoA + Malonyl-[acyl-carrier protein] (R01626, EC 2.3.1.39). Catalysed by [acyl-carrier-protein] S-malonyltransferase: fabD (D7D81_12440).
* Apo-[acyl-carrier protein] => Acyl-carrier protein. CoA + Apo-[acyl-carrier protein] <=> Adenosine 3',5'-bisphosphate + Acyl-carrier protein (R01625, EC 2.7.8.7). Catalysed by holo-[acyl-carrier protein] synthase: acpS (D7D81_18945).

[Other genes on the map]
* D7D81_12450: acyl carrier protein [K02078]
